Subunit: PNPLA1
Organism: Homo sapiens

Predicted complexes listed under this subunit:
- PNPLA1, APOO [hu.MAP3]